Organism: Dioscorea rotundata
Source: DrotundataCyc enzyme list, placed on PMN pathways by enzyme name (computationally predicted pathway/genome database)

Reaction steps:
1. a long-chain fatty acyl-[acyl-carrier protein] + malonyl-CoA + a reduced two electron carrier + H+ => a terminal olefin + 2 CO2 + a soluble [acyl-carrier protein] + coenzyme A + an oxidized electron carrier (EC 2.3.1)
   enzyme: fatty-acyl-[acp] elongase/decarboxylase, encoded by DRNTG_33564, DRNTG_28965

Genes (2): DRNTG_33564, DRNTG_28965

The pathway described above is: terminal olefins biosynthesis II

Identifier: PWY-7029
Synonyms: 1-alkenes biosynthesis II
Pathway class: Alkene Biosynthesis
Evidence in the reference record: computational

Summary (from the reference record of this pathway):
General Background Organisms produce hydrocarbons of different types by different mechanisms. Several mechanisms have been described for the production of hydrocarbons from fatty acids or their intermediates, including synthesis of alkanes from fatty aldehydes by decarbonylation (see alkane biosynthesis I and alkane biosynthesis II), synthesis of long-chain olefins by head-to head condensation of fatty acids (see for example hentriaconta-3,6,9,12,15,19,22,25,28-nonaene biosynthesis), and production of alkenes from fatty acids by decarboxylation (see terminal olefins biosynthesis I and terminal olefins biosynthesis II). 1-Alkenes are acyclic hydrocarbons with a single carbon-carbon double bond at the very end of the molecule. Terminal olefins are similar, but may contain additional double bonds throughout the molecule. They are natural products that have important industrial applications as both fuels and chemicals. 1-Alkenes have been reported to occur in both prokaryotes eukaryotes, and are produced by several mechanisms. One such mechanism is the decarbonylation of unsaturated fatty aldehydes [PMID 17731762, 3343228]. However, in some cases the alkenes are synthesized by decarboxylation of free fatty acids. Examples are 1-pentadecene in beetles of the genus Tribolium, 1-heptadecene and related higher unsaturated polyenes in plants such as Carthamus tinctorius [PMID 2583180, 3816783], and C23-C33 dienes and trienes in the green microalga Botryococcus braunii BOT88-2. About This Pathway The locations of double bonds and the stereochemistry of the n-alkadienes produced by the green algae Botryococcus braunii BOT88-2 resemble that of oleate, suggesting that oleate is the direct precursor of the n-alkadienes. Oleate is first extended by successive addition of C2 units derived from malonyl Co-A. Once the appropriate chain length is attained, the compound is decarboxylated and released from the complex. This system that has been named the elongation-decarboxylation mechanism. An isomerization system in Botryococcus braunii converts oleate to elaidate, resulting in production of both cis and trans dienes [PMID 12405558]. The cyanobacterium Synechococcus sp. PCC 7002 produces several terminal olefins [PMID 17731762], the major ones being 1-nonadecene and 1,14-nonadecadiene, although 1-octadecene and an unspecified form of octadecadiene are also formed [PMID 21531827]. These terminal olefins are produced from fatty-acyl-[acp] molecules that are one carbon shorter than the olefins in the same elongation-decarboxylation process that has been described in Botryococcus braunii. In Synechococcus sp. PCC 7002 this transformation is catalyzed by a single large polyketide synthase (PKS) that is encoded by the ols gene [PMID 21531827]. The synthase, which includes eight domains, catalyzes the transfer of the activated fatty acyl from a free carrier protein to an internal acyl-carrier protein module. Once loaded, a central extension module adds two carbons from malonyl-coenzyme A to the acyl-substrate (the third carbon is released as a CO2 molecule) and reduces the β-keto group to a β-hydroxyl. The β-hydroxyl group is activated via sulfation, and subsequently dehydrated, decarboxylated, and finally cleaved off as a terminal olefin [PMID 21531827].
